A KEGG organism pathway
Organism: Iodobacter ciconiae (Prokaryotes > Bacteria > Betaproteobacteria > Iodobacter)
Derived from the reference map by orthology, which does not show that the pathway is active here.

Reactions:
* L-Asparaginyl-tRNA(Asn) => L-Aspartyl-tRNA(Asn). L-Asparaginyl-tRNA(Asn) + L-Glutamate + Orthophosphate + ADP <=> L-Aspartyl-tRNA(Asn) + L-Glutamine + ATP + H2O (R04212, EC 6.3.5.6). Catalysed by aspartyl-tRNA(Asn)/glutamyl-tRNA(Gln) amidotransferase subunit A: gatA (EJO50_11630); aspartyl-tRNA(Asn)/glutamyl-tRNA(Gln) amidotransferase subunit B: gatB (EJO50_11625); aspartyl-tRNA(Asn)/glutamyl-tRNA(Gln) amidotransferase subunit C: gatC (EJO50_11635).
* Glutaminyl-tRNA => L-Glutamyl-tRNA(Gln). Glutaminyl-tRNA + L-Glutamate + Orthophosphate + ADP <=> L-Glutamyl-tRNA(Gln) + L-Glutamine + ATP + H2O (R03905, EC 6.3.5.7). Catalysed by aspartyl-tRNA(Asn)/glutamyl-tRNA(Gln) amidotransferase subunit A: gatA; aspartyl-tRNA(Asn)/glutamyl-tRNA(Gln) amidotransferase subunit B: gatB; aspartyl-tRNA(Asn)/glutamyl-tRNA(Gln) amidotransferase subunit C: gatC.
* L-Glutamate => L-Glutamyl-tRNA(Glu). tRNA(Glu) + L-Glutamate + ATP <=> L-Glutamyl-tRNA(Glu) + Diphosphate + AMP (R05578, EC 6.1.1.17). Catalysed by glutamyl-tRNA synthetase: EJO50_15855.

Other genes on the map:
* EJO50_02065: tRNA-Ala [K14218]
* EJO50_09240: tRNA-Ala [K14218]
* EJO50_14100: tRNA-Ala [K14218]
* EJO50_16615: tRNA-Ala [K14218]
* EJO50_01010: tRNA-Arg [K14219]
* EJO50_01020: tRNA-Arg [K14219]
* EJO50_01705: tRNA-Arg [K14219]
* EJO50_02170: tRNA-Arg [K14219]
* EJO50_15650: tRNA-Arg [K14219]
* EJO50_16625: tRNA-Arg [K14219]
* EJO50_09785: tRNA-Asn [K14220]
* EJO50_09790: tRNA-Asn [K14220]
* EJO50_09795: tRNA-Asn [K14220]
* EJO50_00100: tRNA-Asp [K14221]
* EJO50_00110: tRNA-Asp [K14221]
* EJO50_00120: tRNA-Asp [K14221]
* EJO50_08675: tRNA-Asp [K14221]
* EJO50_03860: tRNA-Cys [K14222]
* EJO50_13320: tRNA-Gln [K14223]
* EJO50_13760: tRNA-Gln [K14223]
* EJO50_01015: tRNA-Glu [K14224]
* EJO50_01025: tRNA-Glu [K14224]
* EJO50_16620: tRNA-Glu [K14224]
* EJO50_16630: tRNA-Glu [K14224]
* EJO50_03865: tRNA-Gly [K14225]
* EJO50_03870: tRNA-Gly [K14225]
* EJO50_03875: tRNA-Gly [K14225]
* EJO50_06205: tRNA-Gly [K14225]
* EJO50_11500: tRNA-Gly [K14225]
* EJO50_15645: tRNA-His [K14226]
* EJO50_02060: tRNA-Ile [K14227]
* EJO50_09245: tRNA-Ile [K14227]
* EJO50_14095: tRNA-Ile [K14227]
* EJO50_01255: tRNA-Leu [K14228]
* EJO50_02415: tRNA-Leu [K14228]
* EJO50_03840: tRNA-Leu [K14228]
* EJO50_05950: tRNA-Leu [K14228]
* EJO50_05955: tRNA-Leu [K14228]
* EJO50_05960: tRNA-Leu [K14228]
* EJO50_08710: tRNA-Leu [K14228]
* EJO50_15520: tRNA-Leu [K14228]
* EJO50_13595: tRNA-Lys [K14229]
* EJO50_13625: tRNA-Lys [K14229]
* EJO50_13630: tRNA-Lys [K14229]
* EJO50_14075: tRNA-Met [K14230]
* EJO50_14080: tRNA-Met [K14230]
* EJO50_14085: tRNA-Met [K14230]
* EJO50_15360: tRNA-Met [K14230]
* EJO50_16280: tRNA-Met [K14230]
* EJO50_11510: tRNA-Phe [K14231]
* EJO50_11515: tRNA-Phe [K14231]
* EJO50_02545: tRNA-Pro [K14232]
* EJO50_14635: tRNA-Pro [K14232]
* EJO50_15655: tRNA-Pro [K14232]
* EJO50_01005: tRNA-Ser [K14233]
* EJO50_04085: tRNA-Ser [K14233]
* EJO50_09525: tRNA-Ser [K14233]
* EJO50_15845: tRNA-Ser [K14233]
* EJO50_16825: tRNA-Ser [K14233]
* EJO50_09015: tRNA-Thr [K14234]
* EJO50_09020: tRNA-Thr [K14234]
* EJO50_11495: tRNA-Thr [K14234]
* EJO50_13260: tRNA-Thr [K14234]
* EJO50_11485: tRNA-Trp [K14235]
* EJO50_09675: tRNA-Tyr [K14236]
* EJO50_11505: tRNA-Tyr [K14236]
* EJO50_00095: tRNA-Val [K14237]
* EJO50_00105: tRNA-Val [K14237]
* EJO50_00115: tRNA-Val [K14237]
* EJO50_00125: tRNA-Val [K14237]
* EJO50_02495: tRNA-Val [K14237]
* EJO50_08680: tRNA-Val [K14237]

The pathway described above: Aminoacyl-tRNA biosynthesis - Iodobacter ciconiae
KEGG pathway iod00970
Class: Genetic Information Processing > Translation
